Phosphate and sulfur in Aminobacter aminovorans KCTC 2477
Subsystem of EMBL GEMs Aminobacter aminovorans KCTC 2477, a genome-scale metabolic model of Aminobacter aminovorans KCTC 2477. It holds 7 reactions and 1 gene.
The model file names no subsystems; reactions are grouped by the subsystem or pathway that their identifiers have in BiGG, VMH, KEGG or MetaCyc, so a group may be only a fragment of its pathway.

1. FMN dependent monooxygenase  ethanesulfonate (FDMO1)
   O2 + Ethanesulfonate + Flavin mononucleotide reduced => Acetaldehyde + FMN + H+ + H2O + Sulfite  (cytosol)
   Genes: WP_067969746.1

2. FmnRD dependent monooxygenase  methanesulfonate (FDMO_1)
   Methanesulfonate + O2 + Flavin mononucleotide reduced => Formaldehyde + FMN + H+ + H2O + Sulfite  (cytosol)
   Genes: WP_067969746.1

3. FMN dependent monooxygenase  butanesulfonate (FDMO2_1)
   O2 + Butanesulfonate + Flavin mononucleotide reduced => Butanal + FMN + H+ + H2O + Sulfite  (cytosol)
   Genes: WP_067969746.1

4. FMN dependent monooxygenase  hexanesulfonate (FDMO3_1)
   O2 + Flavin mononucleotide reduced + Hexanesulfonate => FMN + H+ + H2O + Sulfite + Hexanal  (cytosol)
   Genes: WP_067969746.1

5. FMN dependent monooxygenase  taurine (FDMO4_1)
   O2 + Taurine + Flavin mononucleotide reduced => FMN + H+ + H2O + Sulfite + Aminoacetaldehyde  (cytosol)
   Genes: WP_067969746.1

6. FMN dependent monooxygenase  sulfoacetate (FDMO5_1)
   O2 + Flavin mononucleotide reduced + Sulfoacetate => FMN + Glyoxylate + H+ + H2O + Sulfite  (cytosol)
   Genes: WP_067969746.1

7. FMN dependent monooxygenase  isethionate (FDMO6_1)
   O2 + Flavin mononucleotide reduced + Isethionate => FMN + Glycolaldehyde + H+ + H2O + Sulfite  (cytosol)
   Genes: WP_067969746.1